Pathway: Vancomycin resistance - Caldimicrobium thiodismutans
KEGG pathway cthi01502
Organism: Caldimicrobium thiodismutans (Prokaryotes > Bacteria > Thermodesulfobacteriota > Caldimicrobium)
The steps and any description are KEGG's general ones. This genome's genes are matched to them by orthology.
Class: Human Diseases > Drug resistance: antimicrobial

Genes
* THC_0692: D-alanine--D-alanine ligase [K01921; EC 6.3.2.4]
* THC_0865: alanine racemase [K01775; EC 5.1.1.1]
* THC_0791: UDP-N-acetylmuramoylalanyl-D-glutamyl-2,6-diaminopimelate/D-alanyl-D-alanyl ligase [K01929; EC 6.3.2.10]
* THC_0790: phospho-N-acetylmuramoyl-pentapeptide-transferase [K01000; EC 2.7.8.13]
* THC_0788: hypothetical protein [K02563; EC 2.4.1.227]
